# Basal transcription factors - Fulmarus glacialis (Northern fulmar)
KEGG pathway fga03022
Organism: Fulmarus glacialis (Northern fulmar) (Eukaryotes > Animals > Birds > other Neoaves)
Derived from the reference map by orthology, which does not show that the pathway is active here.
Class: Genetic Information Processing > Transcription

Genes
* GTF2A1 (104069531): transcription initiation factor IIA subunit 1 [K03122]
* GTF2A1L (104071005): TFIIA-alpha and beta-like factor [K03122]
* GTF2A2 (104079991): transcription initiation factor IIA subunit 2 [K03123]
* GTF2B (104080742): transcription initiation factor IIB [K03124]
* 104070929: TATA-box-binding protein-like [K03120]
* TBP (104071581): TATA-box-binding protein isoform X1 [K03120]
* TBPL1 (104083347): TATA box-binding protein-like protein 1 [K03120]
* 104076564: LOW QUALITY PROTEIN: transcription initiation factor TFIID subunit 1-like [K03125; EC 2.3.1.48, 2.7.11.1]
* TAF2 (104073530): transcription initiation factor TFIID subunit 2 [K03128]
* TAF7L (104081668): transcription initiation factor TFIID subunit 7 [K03132]
* TAF8 (104070679): transcription initiation factor TFIID subunit 8 [K14649]
* TAF3 (104071155): transcription initiation factor TFIID subunit 3 [K14650]
* TAF10 (104075770): transcription initiation factor TFIID subunit 10 [K03134]
* TAF5 (104070083): transcription initiation factor TFIID subunit 5 [K03130]
* TAF5L (104074648): TAF5-like RNA polymerase II p300/CBP-associated factor-associated factor 65 kDa subunit 5L isoform X1 [K03130]
* TAF4B (104070668): transcription initiation factor TFIID subunit 4B [K03129]
* TAF4 (104072617): transcription initiation factor TFIID subunit 4 [K03129]
* TAF12 (104078954): transcription initiation factor TFIID subunit 12 [K03126]
* 104069253: transcription initiation factor TFIID subunit 9-like [K14535]
* TAF11 (104079064): transcription initiation factor TFIID subunit 11 [K03135]
* TAF13 (104072247): transcription initiation factor TFIID subunit 13 [K03127]
* TAF15 (104070292): TATA-binding protein-associated factor 2N [K14651]
* 104069116: general transcription factor IIE subunit 1-like [K03136]
* GTF2E1 (104074504): general transcription factor IIE subunit 1 [K03136]
* GTF2E2 (104070918): transcription initiation factor IIE subunit beta [K03137]
* GTF2H1 (104077673): general transcription factor IIH subunit 1 [K03141]
* 104069106: general transcription factor IIH subunit 2 [K03142]
* GTF2H3 (104070152): general transcription factor IIH subunit 3 [K03143]
* ERCC3 (104070399): TFIIH basal transcription factor complex helicase XPB subunit [K10843; EC 5.6.2.4]
* GTF2H5 (104072435): general transcription factor IIH subunit 5 [K10845]
* CDK7 (104070102): cyclin-dependent kinase 7 [K02202; EC 2.7.11.22, 2.7.11.23]
* MNAT1 (104082152): CDK-activating kinase assembly factor MAT1 [K10842]
* CCNH (104081227): cyclin-H [K06634]
* GTF2I (104076860): general transcription factor II-I [K03121]
